Pathway: Novobiocin biosynthesis - Pontivivens nitratireducens
KEGG pathway mon00401
Organism: Pontivivens nitratireducens (Prokaryotes > Bacteria > Alphaproteobacteria > Pontivivens)
Projected from a reference pathway through KEGG orthologs, so not all of it need apply to this organism.
Class: Metabolism > Biosynthesis of other secondary metabolites

Reactions:
  L-Tyrosine <=> 3-(4-Hydroxyphenyl)pyruvate. L-Tyrosine + 2-Oxoglutarate <=> 3-(4-Hydroxyphenyl)pyruvate + L-Glutamate (R00734, EC 2.6.1.1, 2.6.1.9). Catalysed by aspartate aminotransferase: G8E03_10670; aspartate aminotransferase: G8E03_07085; histidinol-phosphate aminotransferase: G8E03_00915, G8E03_09175.
  Prephenate => 3-(4-Hydroxyphenyl)pyruvate. Prephenate + NAD+ <=> 3-(4-Hydroxyphenyl)pyruvate + CO2 + NADH + H+ (R01728, EC 1.3.1.12). Catalysed by cyclohexadieny/prephenate dehydrogenase: G8E03_00920.
